Organism: Dictyostelium discoideum

Inferred computationally, by protein orthology, from the curated human pathway; names of forms and residue numbers follow that pathway's proteins.

Steps in order:

1. MBTPS1 (S1P) cleaves ATF6B (ATF6-beta)
Reaction: bzpL(2-703) {glycosylated residue at 476, glycosylated residue at 505, glycosylated residue at 610, glycosylated residue at 627, glycosylated residue at 676} → bzpL(2-440) + bzpL(441-703) {glycosylated residue at 476, glycosylated residue at 505, glycosylated residue at 610, glycosylated residue at 627, glycosylated residue at 676}
Takes place in: Golgi membrane
Enzyme or catalyst: MBTPS1, serine-type endopeptidase activity (EC 3.4.21.-)
Evidence (PubMed): 40281769, 11256944, 19693772, 17522056, 25447309
Leads to: step 2

2. MBTPS2 (S2P) cleaves ATF6B (ATF6-beta)
Reaction: bzpL(2-440) [Golgi membrane] → bzpL(2-398) [cytosol] + bzpL(399-440) [Golgi membrane]
Enzyme or catalyst: MBTPS2 [Golgi membrane], metalloendopeptidase activity (EC 3.4.24.-)
Evidence (PubMed): 40281769, 11256944, 19693772, 17522056, 25447309
Leads to: step 3

3. ATF6B (ATF6-beta) translocates from the cytosol to the nucleus
Reaction: bzpL(2-398) [cytosol] → bzpL(2-398) [nucleoplasm]
Evidence (PubMed): 11158310, 11256944, 14973138, 19693772, 17522056, 26648175, 25447309

Genes (3): bzpL, mbtps1, mbtps2

Name of the pathway: ATF6B (ATF6-beta) activates chaperones
Reactome R-DDI-8874177; GO: endoplasmic reticulum unfolded protein response (GO:0030968)

Parent pathway: Unfolded Protein Response (UPR)

Evidence (PubMed): 11158310, 40281769, 11256944, 14973138, 17522056, 19693772, 25821458